XMP biosynthesis via de novo pathway in Dipodomys ordii

Class: Purine metabolism. Proteins placed by automatic annotation (unreviewed entries).

Sub-pathway: XMP from IMP
Step 1 of 1: IMP dehydrogenase (EC 1.1.1.205). Genes: Impdh1 (A0A1S3FHI5), Impdh2 (A0A1S3G4D5)
  IMP + NAD(+) + H2O = XMP + NADH + H(+) [RHEA:11708]
